Organism: Burkholderia paludis. Proteins placed by automatic annotation (unreviewed entries).

Member: alpha,alpha-trehalose-phosphate synthase (UDP-forming) (EC 2.4.1.15). Genes: BPA30113_02242 (A0A6J5DFZ5), BPA30113_07064 (A0A6J5F5X0), BPA30113_01720 (A0A6J5F688)
  D-glucose 6-phosphate + UDP-alpha-D-glucose = alpha,alpha-trehalose 6-phosphate + UDP + H(+) [RHEA:18889]
Member: trehalose-phosphatase (EC 3.1.3.12). Genes: BPA30113_07063 (A0A6J5F4J8)
  alpha,alpha-trehalose 6-phosphate + H2O = alpha,alpha-trehalose + phosphate [RHEA:23420]

Pathway: trehalose biosynthesis (glycan biosynthesis) in Burkholderia paludis.
